Pathway: Cysteine and methionine metabolism - Macadamia integrifolia (macadamia nut)
KEGG pathway ming00270
Organism: Macadamia integrifolia (macadamia nut) (Eukaryotes > Plants > Eudicots > Protea family)
Derived from the reference map by orthology, which does not show that the pathway is active here.
Class: Metabolism > Amino acid metabolism

Cysteine and methionine are sulfur-containing amino acids. Cysteine is synthesized from serine through different pathways in different organism groups. In bacteria and plants, cysteine is converted from serine (via acetylserine) by transfer of hydrogen sulfide. In animals, methionine-derived homocysteine is used as sulfur source and its condensation product with serine (cystathionine) is converted to cysteine. Cysteine is metabolized to pyruvate in multiple routes. Methionine is an essential amino acid, which animals cannot synthesize. In bacteria and plants, methionine is synthesized from aspartate. S-Adenosylmethionine (SAM), synthesized from methionine and ATP, is a methyl group donor in many important transfer reactions including DNA methylation for regulation of gene expression. SAM may also be used to regenerate methionine in the methionine salvage pathway.

Methionine salvage pathway (module M00034, complete in this genome):
1) L-Methionine => S-Adenosyl-L-methionine. Orthophosphate + Diphosphate + S-Adenosyl-L-methionine <=> ATP + L-Methionine + H2O (R00177, EC 2.5.1.6). Catalysed by S-adenosylmethionine synthetase: 122058023, 122058196, 122074596, 122082595, 122091885.
2) S-Adenosyl-L-methionine => S-Adenosylmethioninamine. S-Adenosyl-L-methionine + H+ <=> S-Adenosylmethioninamine + CO2 (R00178, EC 4.1.1.50). Catalysed by S-adenosylmethionine decarboxylase: 122058289, 122069060, 122080860, 122089288, 122091969.
3) S-Adenosylmethioninamine => 5'-Methylthioadenosine. S-Adenosylmethioninamine + Putrescine <=> 5'-Methylthioadenosine + Spermidine (R01920, EC 2.5.1.16). Catalysed by spermidine synthase: 122075772, 122077746, 122080744, 122082707.
4) 5'-Methylthioadenosine => 5-Methylthio-D-ribose. 5'-Methylthioadenosine + H2O <=> Adenine + 5-Methylthio-D-ribose (R01401, EC 3.2.2.16). Catalysed by 5'-methylthioadenosine nucleosidase: 122073332, 122073333, 122083366.
5) 5-Methylthio-D-ribose => S-Methyl-5-thio-D-ribose 1-phosphate. ATP + 5-Methylthio-D-ribose <=> ADP + S-Methyl-5-thio-D-ribose 1-phosphate (R04143, EC 2.7.1.100). Catalysed by 5-methylthioribose kinase: 122081798.
6) S-Methyl-5-thio-D-ribose 1-phosphate <=> S-Methyl-5-thio-D-ribulose 1-phosphate (R04420, EC 5.3.1.23). Catalysed by methylthioribose-1-phosphate isomerase: 122066139.
7) S-Methyl-5-thio-D-ribulose 1-phosphate => 2,3-Diketo-5-methylthiopentyl-1-phosphate. S-Methyl-5-thio-D-ribulose 1-phosphate <=> 2,3-Diketo-5-methylthiopentyl-1-phosphate + H2O (R07392, EC 4.2.1.109). Catalysed by methylthioribulose 1-phosphate dehydratase / enolase-phosphatase E1: 122089261, 122094345.
8) 2,3-Diketo-5-methylthiopentyl-1-phosphate => 2-Hydroxy-3-keto-5-methylthiopentenyl-1-phosphate. Reaction R07393. No gene is listed for this step.
9) 2-Hydroxy-3-keto-5-methylthiopentenyl-1-phosphate => 1,2-Dihydroxy-5-(methylthio)pent-1-en-3-one. Reaction R07394. No gene is listed for this step.
- Alternative to steps 8-9: 2,3-Diketo-5-methylthiopentyl-1-phosphate => 1,2-Dihydroxy-5-(methylthio)pent-1-en-3-one. 2,3-Diketo-5-methylthiopentyl-1-phosphate + H2O <=> 1,2-Dihydroxy-5-(methylthio)pent-1-en-3-one + Orthophosphate (R07395, EC 3.1.3.77). Catalysed by methylthioribulose 1-phosphate dehydratase / enolase-phosphatase E1: 122089261, 122094345.
10) 1,2-Dihydroxy-5-(methylthio)pent-1-en-3-one => 4-Methylthio-2-oxobutanoic acid. 1,2-Dihydroxy-5-(methylthio)pent-1-en-3-one + Oxygen <=> 4-Methylthio-2-oxobutanoic acid + Formate (R07364, EC 1.13.11.54). Catalysed by 1,2-dihydroxy-3-keto-5-methylthiopentene dioxygenase: 122073306, 122073885, 122091478, 122091479.
11) 4-Methylthio-2-oxobutanoic acid => L-Methionine. 4-Methylthio-2-oxobutanoic acid + L-Glutamate <=> L-Methionine + 2-Oxoglutarate (R07396, EC 2.6.1.5). Catalysed by tyrosine aminotransferase: 122080293, 122083545, 122084327. Alternatively: L-Glutamine + 4-Methylthio-2-oxobutanoic acid <=> 2-Oxoglutaramate + L-Methionine (R12507, EC 2.6.1.117). Catalysed by L-glutamine---4-(methylsulfanyl)-2-oxobutanoate aminotransferase: 122067517.

Methionine biosynthesis, aspartate => homoserine => methionine (module M00017, complete in this genome):
1) L-Aspartate => 4-Phospho-L-aspartate. ATP + L-Aspartate <=> ADP + 4-Phospho-L-aspartate (R00480, EC 2.7.2.4). Catalysed by aspartate kinase: 122079537, 122080393; bifunctional aspartokinase / homoserine dehydrogenase 1: 122076938.
2) 4-Phospho-L-aspartate => L-Aspartate 4-semialdehyde. L-Aspartate 4-semialdehyde + Orthophosphate + NADP+ <=> 4-Phospho-L-aspartate + NADPH + H+ (R02291, EC 1.2.1.11). Catalysed by aspartate-semialdehyde dehydrogenase: 122077062, 122078422.
3) L-Aspartate 4-semialdehyde <=> L-Homoserine. L-Homoserine + NAD+ <=> L-Aspartate 4-semialdehyde + NADH + H+ (R01773, EC 1.1.1.3). Catalysed by bifunctional aspartokinase / homoserine dehydrogenase 1: 122076938. Alternatively: L-Homoserine + NADP+ <=> L-Aspartate 4-semialdehyde + NADPH + H+ (R01775, EC 1.1.1.3). Catalysed by bifunctional aspartokinase / homoserine dehydrogenase 1: 122076938.
4) L-Homoserine <=> O-Succinyl-L-homoserine. Reaction R01777. No gene is listed for this step.
5) O-Succinyl-L-homoserine => L-Cystathionine. O-Succinyl-L-homoserine + L-Cysteine <=> L-Cystathionine + Succinate (R03260, EC 2.5.1.48). Catalysed by cystathionine gamma-synthase: 122064687, 122076661.
6) From the product of step 3: L-Homoserine => O-Phospho-L-homoserine. ATP + L-Homoserine <=> ADP + O-Phospho-L-homoserine (R01771, EC 2.7.1.39). Catalysed by homoserine kinase: 122077165, 122077411.
7) O-Phospho-L-homoserine => L-Cystathionine. O-Phospho-L-homoserine + L-Cysteine <=> L-Cystathionine + Orthophosphate (R13363, EC 2.5.1.160). Catalysed by plant cystathionine gamma-synthase: 122064687, 122076661.
8) L-Cystathionine => L-Homocysteine. L-Cystathionine + H2O <=> L-Homocysteine + Ammonia + Pyruvate (R01286, EC 4.4.1.13). Catalysed by cysteine-S-conjugate beta-lyase: 122080917.
9) L-Homocysteine => L-Methionine. 5-Methyltetrahydropteroyltri-L-glutamate + L-Homocysteine <=> Tetrahydropteroyltri-L-glutamate + L-Methionine (R04405, EC 2.1.1.14). Catalysed by 5-methyltetrahydropteroyltriglutamate--homocysteine methyltransferase: 122070211, 122087023.

Ethylene biosynthesis, methionine => ethylene (module M00368, complete in this genome):
1) L-Methionine => S-Adenosyl-L-methionine. Reaction R00177 (122058023, 122058196, 122074596, 122082595, 122091885), as in step 1 of module M00034.
2) S-Adenosyl-L-methionine => 1-Aminocyclopropane-1-carboxylate. S-Adenosyl-L-methionine <=> 1-Aminocyclopropane-1-carboxylate + 5'-Methylthioadenosine (R00179, EC 4.4.1.14). Catalysed by 1-aminocyclopropane-1-carboxylate synthase: 122072217, 122072252, 122085510; 1-aminocyclopropane-1-carboxylate synthase 1/2/6: 122070970, 122082565, 122082576, 122082639.
3) 1-Aminocyclopropane-1-carboxylate => Ethylene. 1-Aminocyclopropane-1-carboxylate + Ascorbate + Oxygen <=> Ethylene + Cyanide ion + Dehydroascorbate + CO2 + 2 H2O (R07214, EC 1.14.17.4). Catalysed by aminocyclopropanecarboxylate oxidase: 122057709, 122069649, 122075434, 122083118, 122083290, 122087417.

Cysteine biosynthesis, serine => cysteine (module M00021, complete in this genome):
1) L-Serine <=> O-Acetyl-L-serine. L-Serine + Acetyl-CoA <=> O-Acetyl-L-serine + CoA (R00586, EC 2.3.1.30). Catalysed by serine O-acetyltransferase: 122058058, 122059292, 122078533, 122083289, 122092781.
2) O-Acetyl-L-serine + Hydrogen sulfide => L-Cysteine. O-Acetyl-L-serine + Hydrogen sulfide <=> L-Cysteine + Acetate (R00897, EC 2.5.1.47). Catalysed by cysteine synthase: 122089975, 122092054, 122093167, 122094268; L-3-cyanoalanine synthase/ cysteine synthase: 122066723, 122075314, 122075315.

Methionine degradation (module M00035, partly present):
1) L-Methionine => S-Adenosyl-L-methionine. Reaction R00177 (122058023, 122058196, 122074596, 122082595, 122091885), as in step 1 of module M00034.
2) S-Adenosyl-L-methionine => S-Adenosyl-L-homocysteine. S-Adenosyl-L-methionine + DNA cytosine <=> S-Adenosyl-L-homocysteine + 5-Methylcytosine in DNA (R04858, EC 2.1.1.37). Catalysed by DNA (cytosine-5)-methyltransferase 1: 122061446, 122070164, 122073819; DNA (cytosine-5)-methyltransferase 3: 122075269, 122078597.
3) S-Adenosyl-L-homocysteine => L-Homocysteine. S-Adenosyl-L-homocysteine + H2O <=> Adenosine + L-Homocysteine (R00192, EC 3.13.2.1). Catalysed by adenosylhomocysteinase: 122067505, 122070398, 122072715.
4) L-Serine + L-Homocysteine => L-Cystathionine. Reaction R01290. No gene is listed for this step.

Further reactions:
- L-Methionine => Methanethiol. L-Methionine + H2O <=> Methanethiol + Ammonia + 2-Oxobutanoate (R00654, EC 4.4.1.11). Catalysed by methionine-gamma-lyase: 122060499, 122061124, 122067489, 122077792, 122080622, 122083243, 122088832, 122089180, 122090851.
- L-Methionine => 4-Methylthio-2-oxobutanoic acid. L-Methionine + Indolepyruvate <=> 4-Methylthio-2-oxobutanoic acid + L-Tryptophan (R12055, EC 2.6.1.-). Catalysed by aromatic aminotransferase: 122064625, 122071044.
- S-Adenosyl-L-methionine => Nicotianamine + 5'-Methylthioadenosine. 3 S-Adenosyl-L-methionine <=> 3 5'-Methylthioadenosine + Nicotianamine (R00075, EC 2.5.1.43). Catalysed by nicotianamine synthase: 122085701, 122090294, 122091275.
- 1,2-Dihydroxy-5-(methylthio)pent-1-en-3-one => 3-(Methylthio)propanoate. 1,2-Dihydroxy-5-(methylthio)pent-1-en-3-one + Oxygen <=> 3-(Methylthio)propanoate + Formate + CO (R07363, EC 1.13.11.53). Catalysed by 1,2-dihydroxy-3-keto-5-methylthiopentene dioxygenase: 122073306, 122073885, 122091478, 122091479.
- L-Homocysteine => L-Methionine. S-Methyl-L-methionine + L-Homocysteine <=> 2 L-Methionine (R11063, EC 2.1.1.10). Catalysed by homocysteine S-methyltransferase: 122061685, 122069465, 122078951.
- O-Acetyl-L-homoserine => L-Homocysteine. O-Acetyl-L-homoserine + Thiosulfate + Thioredoxin + H+ <=> L-Homocysteine + Sulfite + Thioredoxin disulfide + Acetate (R02026). Catalysed by cystathionine gamma-synthase: 122064687, 122076661.
- O-Acetyl-L-homoserine => L-Cystathionine. O-Acetyl-L-homoserine + L-Cysteine <=> L-Cystathionine + Acetate (R03217, EC 2.5.1.48). Catalysed by cystathionine gamma-synthase: 122064687, 122076661.
- O-Succinyl-L-homoserine => 2-Oxobutanoate. O-Succinyl-L-homoserine + H2O <=> 2-Oxobutanoate + Succinate + Ammonia (R00999, EC 2.5.1.48). Catalysed by cystathionine gamma-synthase: 122064687, 122076661.
- 2-Oxobutanoate <=> (S)-2-Aminobutanoate. (S)-2-Aminobutanoate + 2-Oxoglutarate <=> 2-Oxobutanoate + L-Glutamate (R10991, EC 2.6.1.42). Catalysed by branched-chain amino acid aminotransferase: 122065004, 122066127, 122071864, 122087601.
- (S)-2-Aminobutanoate => gamma-L-Glutamyl-L-2-aminobutyrate. ATP + L-Glutamate + (S)-2-Aminobutanoate <=> ADP + Orthophosphate + gamma-L-Glutamyl-L-2-aminobutyrate (R10993, EC 6.3.2.2). Catalysed by glutamate---cysteine ligase: 122093975.
- gamma-L-Glutamyl-L-2-aminobutyrate => Ophthalmate. ATP + gamma-L-Glutamyl-L-2-aminobutyrate + Glycine <=> ADP + Orthophosphate + Ophthalmate (R10994, EC 6.3.2.3). Catalysed by glutathione synthase: 122057340, 122068137, 122092163, 122092165.
- 2-Oxobutanoate <=> (S)-2-Aminobutanoate. L-Alanine + 2-Oxobutanoate <=> Pyruvate + (S)-2-Aminobutanoate (R10992, EC 2.6.1.44). Catalysed by alanine-glyoxylate transaminase / (R)-3-amino-2-methylpropionate-pyruvate transaminase: 122081585, 122088751, 122089942.
- O-Succinyl-L-homoserine => L-Homocysteine. O-Succinyl-L-homoserine + Hydrogen sulfide <=> L-Homocysteine + Succinate (R01288, EC 2.5.1.48). Catalysed by cystathionine gamma-synthase: 122064687, 122076661.
- L-Cysteine <=> Pyruvate. L-Cysteine + H2O <=> Hydrogen sulfide + Pyruvate + Ammonia (R00782, EC 4.4.1.13, 4.4.1.28). Catalysed by cysteine-S-conjugate beta-lyase: 122080917; L-cysteine desulfhydrase: 122057865.
- 3-Sulfino-L-alanine => 3-Sulfinylpyruvate. 3-Sulfino-L-alanine + 2-Oxoglutarate <=> 3-Sulfinylpyruvate + L-Glutamate (R02619, EC 2.6.1.1). Catalysed by aspartate aminotransferase, chloroplastic: 122057079; aspartate aminotransferase, cytoplasmic: 122061623; aspartate aminotransferase, mitochondrial: 122063455, 122066993.
- Mercaptopyruvate => 3-Mercaptolactate. 3-Mercaptolactate + NAD+ <=> Mercaptopyruvate + NADH + H+ (R03104, EC 1.1.1.27). Catalysed by L-lactate dehydrogenase: 122079045, 122080814.
- Mercaptopyruvate => Pyruvate. Mercaptopyruvate + Thioredoxin <=> Hydrogen sulfide + Pyruvate + Thioredoxin disulfide (R03105, EC 2.8.1.2). Catalysed by thiosulfate/3-mercaptopyruvate sulfurtransferase: 122060208, 122093747.
- L-Cysteine <=> Mercaptopyruvate. L-Cysteine + 2-Oxoglutarate <=> Mercaptopyruvate + Glutamate (R00896, EC 2.6.1.1). Catalysed by aspartate aminotransferase, chloroplastic: 122057079; aspartate aminotransferase, cytoplasmic: 122061623; aspartate aminotransferase, mitochondrial: 122063455, 122066993.
- L-Cysteate <=> 3-Sulfopyruvate. L-Cysteate + 2-Oxoglutarate <=> 3-Sulfopyruvate + L-Glutamate (R02433, EC 2.6.1.1). Catalysed by aspartate aminotransferase, chloroplastic: 122057079; aspartate aminotransferase, cytoplasmic: 122061623; aspartate aminotransferase, mitochondrial: 122063455, 122066993.
- D-Cysteine => Pyruvate. D-Cysteine + H2O <=> Hydrogen sulfide + Ammonia + Pyruvate (R01874, EC 4.4.1.15). Catalysed by D-cysteine desulfhydrase: 122067394, 122078617, 122080523.
- L-Cystine => Thiocysteine. L-Cystine + H2O <=> Pyruvate + Ammonia + Thiocysteine (R02408, EC 4.4.1.13). Catalysed by cysteine-S-conjugate beta-lyase: 122080917.
- O-Phospho-L-serine <=> 3-Phosphonooxypyruvate. O-Phospho-L-serine + 2-Oxoglutarate <=> 3-Phosphonooxypyruvate + L-Glutamate (R04173, EC 2.6.1.52). Catalysed by phosphoserine aminotransferase: 122087626.
- 3-Phosphonooxypyruvate <=> 3-Phospho-D-glycerate. 3-Phospho-D-glycerate + NAD+ <=> 3-Phosphonooxypyruvate + NADH + H+ (R01513, EC 1.1.1.95). Catalysed by D-3-phosphoglycerate dehydrogenase / 2-oxoglutarate reductase: 122068379, 122068815, 122074534, 122079981, 122084425.
- O-Phospho-L-serine => L-Cysteine. O-Phospho-L-serine + Hydrogen sulfide <=> L-Cysteine + Orthophosphate (R07274, EC 2.5.1.47). Catalysed by cysteine synthase: 122089975, 122092054, 122093167, 122094268.
- O-Acetyl-L-serine => S-Sulfo-L-cysteine. O-Acetyl-L-serine + Thiosulfate <=> S-Sulfo-L-cysteine + Acetate (R03132, EC 2.5.1.144). Catalysed by S-sulfo-L-cysteine synthase (O-acetyl-L-serine-dependent): 122067276.
- (2R)-3-Sulfolactate <=> 3-Sulfopyruvate. (2R)-3-Sulfolactate + NAD+ <=> 3-Sulfopyruvate + NADH + H+ (R07136, EC 1.1.1.37). Catalysed by malate dehydrogenase: 122081728, 122086045, 122088862; malate dehydrogenase: 122059616, 122059681, 122071089, 122084660, 122089263, 122092708.

Compounds on the reference map, across all species:
S-Adenosyl-L-methionine; S-Adenosyl-L-homocysteine; Pyruvate; L-Alanine; L-Aspartate; Glutathione; Sulfate; L-Serine; L-Methionine; Sulfite; L-Cysteine; 2-Oxobutanoate; L-Homocysteine; 5'-Methylthioadenosine; 3-Phospho-D-glycerate; L-Homoserine; Hydrogen sulfide; Methanethiol; L-Aspartate 4-semialdehyde; L-Cystine; L-Cysteate; 3-Sulfino-L-alanine; D-Cysteine; Mercaptopyruvate; O-Acetyl-L-serine; O-Phospho-L-serine; O-Acetyl-L-homoserine; O-Succinyl-L-homoserine; S-Adenosylmethioninamine; 4-Methylthio-2-oxobutanoic acid; 1-Aminocyclopropane-1-carboxylate; L-Homocystine; Thiocysteine; Dehydroalanine; L-Cystathionine; (S)-2-Aminobutanoate; L-Methionine S-oxide; 4-Phospho-L-aspartate; 5-Methylthio-D-ribose; N-Formylmethionine; 3-Phosphonooxypyruvate; S-Inosyl-L-homocysteine; S-Ribosyl-L-homocysteine; S-Methyl-5-thio-D-ribose 1-phosphate; S-Methyl-5-thio-D-ribulose 1-phosphate; Nicotianamine; Aminoacyl-L-methionine; S-Glutathionyl-L-cysteine; 3-Sulfinylpyruvate; 3-Sulfopyruvate; 3-Mercaptolactate; S-Sulfo-L-cysteine; Ethylene; 3-(Methylthio)propanoate; Sulfur dioxide; 1-Deoxy-D-xylulose 5-phosphate; HSO3-; (S)-3-Sulfolactate; (2R)-3-Sulfolactate; 1,2-Dihydroxy-5-(methylthio)pent-1-en-3-one; 2,3-Diketo-5-methylthiopentyl-1-phosphate; 2-Hydroxy-3-keto-5-methylthiopentenyl-1-phosphate; N-Acyl-L-homoserine lactone; 5'-S-Methyl-5'-thioinosine; gamma-L-Glutamyl-L-2-aminobutyrate; Ophthalmate; S-Methyl-1-thio-D-xylulose 5-phosphate

Modules complete in this genome:
- Cysteine biosynthesis, serine => cysteine (M00021)
- Ethylene biosynthesis, methionine => ethylene (M00368)
- Methionine salvage pathway (M00034)
- Methionine biosynthesis, aspartate => homoserine => methionine (M00017)

Related pathways:
- Glycolysis / Gluconeogenesis; Alanine, aspartate and glutamate metabolism; Glycine, serine and threonine metabolism; Valine, leucine and isoleucine biosynthesis; Taurine and hypotaurine metabolism; Glutathione metabolism; Pyruvate metabolism; Propanoate metabolism; Pantothenate and CoA biosynthesis; Terpenoid backbone biosynthesis; Sulfur metabolism
